pyrimidine ribonucleotides interconversion

Organism: Zea mays Oh43
Source: MaizeGDB_E2P2_Oh43 E2P2 pathway table (computationally predicted pathway/genome database)

Identifier: PWY-5687
Synonyms: pyrimidine biosynthesis
Pathway class: Pyrimidine Nucleotide Biosynthesis
Linked pathways: UMP -> UMP biosynthesis I

Summary (from the reference record of this pathway):
General Background Pyrimidine and purine nucleotides represent fundamental compounds central to both primary metabolism and many aspects of secondary plant metabolism. Involved in many cellular processes, pyrimidines are considered of vital importance for growth, development and reproduction [PMID 16669783, 9576794]. The de novo biosynthesis of pyrimidine ribonucleotides gives rise to uridine-5'-phosphate (UMP) from which all other pyrimidines within the cell are derived. Further phosphotransfer and nucleotide modification reactions (illustrated in this pathway) convert the monophosphate to diphosphate and triphosphate nucleotides. UDP is of special importance as it serves as a glycosyl carrier in a plethora of reactions involved in many primary and secondary metabolism pathways. About This Pathway The pyrimidine nucleotide metabolism enclosing phosphotransfer and nucleotide modification routes appears to connect to a network of interacting metabolic pathways involved in growth and development which is not well understood [PMID 15561724]. The first enzyme of the pathway, uridylate kinase, catalyzes the phosphorylation of UMP to form UDP. The enzyme from plants catalyzes both the formation of UDP and CDP from their corresponding monophosphates, and was thus named UMP/CMP kinase [PMID 15604701]. The conserved glycine-rich sequence GGPG(S/A)GK, a hallmark for all eukaryotic monophosphokinases [PMID 17143579], has been found of significant importance for ATP binding and enzyme catalysis [PMID 1303803]. The next enzyme in the pathway, nucleoside diphosphate kinase (NDK), catalyzes a reaction in which the terminal phosphate of a nucleoside-triphosphate is transferred to a nucleoside-diphosphate - in this case, the transfer of a phosphate from ATP to UDP, forming UTP. The enzyme has a broad substrate specificity, and is involved in the biosynthesis of several nucleoside-triphosphates, including formation of CTP from CDP. In Arabidopsis thaliana the enzyme is encoded by a small gene family and has been demonstrated to mediate polar auxin transport in plants [PMID 15927941] and interact with other proteins conferring stress tolerance [PMID 12506203]. Interconversion between thymidine and cytidine nucleosides is made possible by the glutamine (or ammonia)-dependnet enzyme CTP synthetase.

Steps:
1. 2 H2O + UTP => 2 H+ + 2 phosphate + UMP (EC 3.6.1.5; RXN-12199)
   enzyme: apyrase, encoded by Zm00039ab016100, Zm00039ab041880, Zm00039ab112280, Zm00039ab113260, Zm00039ab158570, Zm00039ab170100, Zm00039ab184330, Zm00039ab199840, Zm00039ab223740, Zm00039ab241760, Zm00039ab295850, Zm00039ab337600, Zm00039ab400020, Zm00039ab409260, Zm00039ab413960, Zm00039ab423810
   follows step 5
2. UDP + H2O => phosphate + UMP + H+ (EC 3.6.1.6; RXN-12197)
   no enzyme is linked to this step in the database
   follows step 3
3. ATP + UMP => ADP + UDP (EC 2.7.4.22, 2.7.4.14; RXN-12002)
   enzyme: UMP kinase, encoded by Zm00039ab084570, Zm00039ab141810, Zm00039ab262320, Zm00039ab370430
   follows step 1
4. H2O + UTP => H+ + phosphate + UDP (EC 3.6.1.15; RXN-12196)
   enzyme: nucleoside-triphosphate phosphatase, encoded by Zm00039ab002570, Zm00039ab018810, Zm00039ab032360, Zm00039ab041880, Zm00039ab400020
   follows step 5
5. ATP + UDP => ADP + UTP (EC 2.7.4.6; UDPKIN-RXN)
   enzyme: nucleoside-diphosphate kinase, encoded by Zm00039ab024040, Zm00039ab167900, Zm00039ab185000, Zm00039ab303800, Zm00039ab328620, Zm00039ab352920, Zm00039ab380130, Zm00039ab418970
   follows step 3
6. ATP + UTP + L-glutamine + H2O => 2 H+ + ADP + phosphate + CTP + L-glutamate (EC 6.3.4.2; CTPSYN-RXN)
   enzyme: CTP synthase (glutamine hydrolyzing), encoded by Zm00039ab116190, Zm00039ab138740, Zm00039ab159930, Zm00039ab163880, Zm00039ab302350, Zm00039ab351640, Zm00039ab366160, Zm00039ab367340
7. H2O + CTP => H+ + phosphate + CDP (EC 3.6.1.15; RXN-12195)
   enzyme: nucleoside-triphosphate phosphatase, encoded by Zm00039ab002570, Zm00039ab018810, Zm00039ab032360, Zm00039ab041880, Zm00039ab400020
8. ADP + CTP => ATP + CDP (EC 2.7.4.6; CDPKIN-RXN)
   enzyme: nucleoside-diphosphate kinase, encoded by Zm00039ab024040, Zm00039ab167900, Zm00039ab185000, Zm00039ab303800, Zm00039ab328620, Zm00039ab352920, Zm00039ab380130, Zm00039ab418970
   follows step 6
9. CDP + H2O => phosphate + CMP + H+ (EC 3.6.1.6; RXN-12198)
   enzyme: nucleoside diphosphate phosphatase, encoded by Zm00039ab018810, Zm00039ab295850, Zm00039ab400020
   follows step 7, 11
10. 2 H2O + CTP => 2 H+ + 2 phosphate + CMP (EC 3.6.1.5; RXN-12200)
   enzyme: apyrase, encoded by Zm00039ab016100, Zm00039ab041880, Zm00039ab112280, Zm00039ab113260, Zm00039ab158570, Zm00039ab170100, Zm00039ab184330, Zm00039ab199840, Zm00039ab223740, Zm00039ab241760, Zm00039ab295850, Zm00039ab337600, Zm00039ab400020, Zm00039ab409260, Zm00039ab413960, Zm00039ab423810
   follows step 6
11. ATP + CMP <=> ADP + CDP (EC 2.7.4.14, 2.7.4.25; RXN-11832)
   enzyme: UMP/CMP kinase, encoded by Zm00039ab197180, Zm00039ab262320, Zm00039ab273640, Zm00039ab428080
   follows step 9

Genes (42): Zm00039ab016100, Zm00039ab041880, Zm00039ab112280, Zm00039ab113260, Zm00039ab158570, Zm00039ab170100, Zm00039ab184330, Zm00039ab199840, Zm00039ab223740, Zm00039ab241760, Zm00039ab295850, Zm00039ab337600, Zm00039ab400020, Zm00039ab409260, Zm00039ab413960, Zm00039ab423810, Zm00039ab084570, Zm00039ab141810, Zm00039ab262320, Zm00039ab370430, Zm00039ab002570, Zm00039ab018810, Zm00039ab032360, Zm00039ab024040, Zm00039ab167900, Zm00039ab185000, Zm00039ab303800, Zm00039ab328620, Zm00039ab352920, Zm00039ab380130, Zm00039ab418970, Zm00039ab116190, Zm00039ab138740, Zm00039ab159930, Zm00039ab163880, Zm00039ab302350, Zm00039ab351640, Zm00039ab366160, Zm00039ab367340, Zm00039ab197180, Zm00039ab273640, Zm00039ab428080
